AMP biosynthesis via de novo pathway in Maribellus comscasis

Class: Purine metabolism. Proteins placed by automatic annotation (unreviewed entries).

Sub-pathway: AMP from IMP
Step 1 of 2: adenylosuccinate synthase (EC 6.3.4.4). Genes: purA (GM418_05430, A0A6I6JPP2)
  IMP + L-aspartate + GTP = N(6)-(1,2-dicarboxyethyl)-AMP + GDP + phosphate + 2 H(+) [RHEA:15753]
Step 2 of 2: adenylosuccinate lyase (EC 4.3.2.2). Genes: purB (GM418_01880, A0A6I6JXL5)
  N(6)-(1,2-dicarboxyethyl)-AMP = fumarate + AMP [RHEA:16853]
  (2S)-2-[5-amino-1-(5-phospho-beta-D-ribosyl)imidazole-4-carboxamido]succinate = 5-amino-1-(5-phospho-beta-D-ribosyl)imidazole-4-carboxamide + fumarate [RHEA:23920]
